NAD(+) biosynthesis in Candidatus Pantoea edessiphila

Class: Cofactor biosynthesis. Proteins placed by automatic annotation (unreviewed entries).

Sub-pathway: deamido-NAD(+) from nicotinate D-ribonucleotide
Step 1 of 1: nicotinate-nucleotide adenylyltransferase (EC 2.7.7.18). Genes: nadD (CRV10_01455, A0A2P5SX76)
  nicotinate beta-D-ribonucleotide + ATP + H(+) = deamido-NAD(+) + diphosphate [RHEA:22860]

Sub-pathway: NAD(+) from deamido-NAD(+) (ammonia route)
Step 1 of 1: NAD(+) synthase (EC 6.3.1.5). Genes: nadE (CRV10_00995, A0A2P5SWU1)
  deamido-NAD(+) + NH4(+) + ATP = AMP + diphosphate + NAD(+) + H(+) [RHEA:21188]

Sub-pathway: iminoaspartate from L-aspartate (oxidase route)
Step 1 of 1: L-aspartate oxidase (EC 1.4.3.16). Genes: CRV10_00150 (A0A2P5SWE8)
  L-aspartate + O2 = iminosuccinate + H2O2 [RHEA:25876]

Not placed at a step:
Other members. Genes: CRV10_02060 (A0A2P5SW93), CRV10_01360 (A0A2P5SX32)
